Organism: Thalictrum thalictroides. Proteins placed by automatic annotation (unreviewed entries).

Member: tRNA 4-demethylwyosine synthase (AdoMet-dependent) (EC 4.1.3.44). Genes: FRX31_028376 (A0A7J6VBB5)
  N(1)-methylguanosine(37) in tRNA(Phe) + pyruvate + S-adenosyl-L-methionine = 4-demethylwyosine(37) in tRNA(Phe) + 5'-deoxyadenosine + L-methionine + CO2 + H2O [RHEA:36347]
Member: tRNA(Phe) 7-[(3-amino-3-carboxypropyl)-4-demethylwyosine(37)-N(4)]-methyltransferase (EC 2.1.1.282); tRNA(Phe) (4-demethylwyosine(37)-C(7)) aminocarboxypropyltransferase (EC 2.5.1.114). Genes: FRX31_010119 (A0A7J6WW39)
  4-demethyl-7-[(3S)-3-amino-3-carboxypropyl]wyosine(37) in tRNA(Phe) + S-adenosyl-L-methionine = 7-[(3S)-3-amino-3-carboxypropyl]wyosine(37) in tRNA(Phe) + S-adenosyl-L-homocysteine + H(+) [RHEA:36635]
  4-demethylwyosine(37) in tRNA(Phe) + S-adenosyl-L-methionine = 4-demethyl-7-[(3S)-3-amino-3-carboxypropyl]wyosine(37) in tRNA(Phe) + S-methyl-5'-thioadenosine + H(+) [RHEA:36355]

Pathway: wybutosine-tRNA(Phe) biosynthesis (trna modification) in Thalictrum thalictroides.
